# Cell cycle organisation > organellar DNA replication > RNA primer removal

Organism: Tripterygium wilfordii
Source: MapMan bin assignment (PLAZA 5.0)

Cell cycle organisation > organellar DNA replication > RNA primer removal > plastidial RNA exonuclease (1):
TWI60G0628

Cell cycle organisation > organellar DNA replication > RNA primer removal > mitochondrial RNA exonuclease (1):
- TWI15G0620

Identifier: 13.5.6
Parent bin: Cell cycle organisation > organellar DNA replication
Child terms with annotated genes: Cell cycle organisation > organellar DNA replication > RNA primer removal > plastidial RNA exonuclease (1); Cell cycle organisation > organellar DNA replication > RNA primer removal > mitochondrial RNA exonuclease (1)
